Complex: Predicted complex AACS-CACNG1-MFSD1-TMEM222
Organism: Homo sapiens
Complex Portal accession: CPX-13906

Components:
1. CACNG1 (Voltage-dependent calcium channel gamma-1 subunit, UniProt Q06432)
2. AACS (Acetoacetyl-CoA synthetase, UniProt Q86V21)
3. TMEM222 (Transmembrane protein 222, UniProt Q9H0R3)
4. MFSD1 (Lysosomal dipeptide transporter MFSD1, UniProt Q9H3U5)

hu.MAP: huMAP3_03845.1
Evidence: machine learning method evidence used in automatic assertion (ECO:0008004)